Protein biosynthesis > organelle machinery > plastidial ribosome > small ribosomal subunit proteome > component psPSRP2
Oryza sativa ssp. japonica, MapMan bin assignment (PLAZA 5.0)

Identifier: 17.7.2.2.22
Parent bin: Protein biosynthesis > organelle machinery > plastidial ribosome > small ribosomal subunit proteome

Genes assigned to this bin (1):
- LOC4346605 (30S ribosomal protein 2, chloroplastic)
